Myo-inositol degradation into D-glucuronate in Fistulina hepatica ATCC 64428

Class: Polyol metabolism. Proteins placed by automatic annotation (unreviewed entries).

Sub-pathway: D-glucuronate from myo-inositol
Step 1 of 1: inositol oxygenase (EC 1.13.99.1). Genes: FISHEDRAFT_35986 (A0A0D7AJS8), FISHEDRAFT_69095 (A0A0D7APK9)
  myo-inositol + O2 = D-glucuronate + H2O + H(+) [RHEA:23696]
